# Protein homeostasis > ubiquitin-proteasome system > ubiquitin-fold protein conjugation > MUB conjugation > ubiquitin-fold protein (MUB)

Organism: Ananas comosus
Source: MapMan bin assignment (PLAZA 5.0)

Genes assigned to this bin (6):
- Aco002838
- Aco003632
- Aco003864
- Aco016042
- LOC109705446 (membrane-anchored ubiquitin-fold protein 3-like)
- LOC109710659 (membrane-anchored ubiquitin-fold protein 1-like)

Identifier: 19.2.2.5.1
Parent bin: Protein homeostasis > ubiquitin-proteasome system > ubiquitin-fold protein conjugation > MUB conjugation
